A KEGG organism pathway
Organism: Cryptococcus decagattii (Eukaryotes > Fungi > Basidiomycetes > Tremellomycetes)
Projected from a reference pathway through KEGG orthologs, so not all of it need apply to this organism.

[Reaction sequence 1 (genes listed for only part of it)]
1) 4-Hydroxybenzoate + all-trans-Polyprenyl diphosphate => 4-Hydroxy-3-polyprenylbenzoate. all-trans-Polyprenyl diphosphate + 4-Hydroxybenzoate <=> 4-Hydroxy-3-polyprenylbenzoate + Diphosphate (R05000, EC 2.5.1.39). Catalysed by 4-hydroxybenzoate polyprenyltransferase: IAS62_001370 (89988145).
2) 4-Hydroxy-3-polyprenylbenzoate => 3,4-Dihydroxy-5-polyprenylbenzoate. 4-Hydroxy-3-polyprenylbenzoate + 2 Reduced [2Fe-2S] ferredoxin + Oxygen + 2 H+ <=> 3,4-Dihydroxy-5-polyprenylbenzoate + 2 Oxidized [2Fe-2S] ferredoxin + H2O (R08770, EC 1.14.15.45). Catalysed by 4-hydroxy-3-polyprenylbenzoate 5-hydroxylase / 2-methoxy-6-polyprenylphenol 4-hydroxylase: IAS62_002501 (89989274).
3) 3,4-Dihydroxy-5-polyprenylbenzoate => 3-Methoxy-4-hydroxy-5-polyprenylbenzoate. 3,4-Dihydroxy-5-polyprenylbenzoate + S-Adenosyl-L-methionine <=> 3-Methoxy-4-hydroxy-5-polyprenylbenzoate + S-Adenosyl-L-homocysteine (R08771, EC 2.1.1.114). Catalysed by polyprenyldihydroxybenzoate methyltransferase / 3-demethylubiquinol 3-O-methyltransferase: IAS62_004824 (89991595).
4) 3-Methoxy-4-hydroxy-5-polyprenylbenzoate => 2-Polyprenyl-6-methoxyphenol. 3-Methoxy-4-hydroxy-5-polyprenylbenzoate <=> 2-Polyprenyl-6-methoxyphenol + CO2 (R08772, EC 4.1.1.130). Catalysed by 4-hydroxy-3-methoxy-5-polyprenylbenzoate decarboxylase: IAS62_005027 (89991798).
5) 2-Polyprenyl-6-methoxyphenol => 2-Methoxy-6-all-trans-polyprenyl-1,4-benzoquinol. 2-Polyprenyl-6-methoxyphenol + 2 Reduced [2Fe-2S] ferredoxin + Oxygen + 2 H+ <=> 2-Methoxy-6-all-trans-polyprenyl-1,4-benzoquinol + 2 Oxidized [2Fe-2S] ferredoxin + H2O (R13426, EC 1.14.15.46). Catalysed by 4-hydroxy-3-polyprenylbenzoate 5-hydroxylase / 2-methoxy-6-polyprenylphenol 4-hydroxylase: IAS62_002501.
6) 2-Methoxy-6-all-trans-polyprenyl-1,4-benzoquinol => 5-Methoxy-2-methyl-3-(all-trans-polyprenyl)benzene-1,4-diol. S-Adenosyl-L-methionine + 2-Methoxy-6-all-trans-polyprenyl-1,4-benzoquinol <=> S-Adenosyl-L-homocysteine + 5-Methoxy-2-methyl-3-(all-trans-polyprenyl)benzene-1,4-diol (R09737, EC 2.1.1.201). Catalysed by 2-methoxy-6-polyprenyl-1,4-benzoquinol methylase: IAS62_003590 (89990362).
7) 5-Methoxy-2-methyl-3-(all-trans-polyprenyl)benzene-1,4-diol <=> 2-Polyprenyl-3-methyl-6-methoxy-1,4-benzoquinone. Reaction R13456. No gene is listed for this step.
8) 2-Polyprenyl-3-methyl-6-methoxy-1,4-benzoquinone => 2-Polyprenyl-3-methyl-5-hydroxy-6-methoxy-1,4-benzoquinone. 2-Polyprenyl-3-methyl-6-methoxy-1,4-benzoquinone + NADH + Oxygen <=> 2-Polyprenyl-3-methyl-5-hydroxy-6-methoxy-1,4-benzoquinone + NAD+ + H2O (R13408, EC 1.14.13.253). Catalysed by 3-demethoxyubiquinone 3-hydroxylase (NADH): IAS62_000541 (89987317).
9) 2-Polyprenyl-3-methyl-5-hydroxy-6-methoxy-1,4-benzoquinone <=> Ubiquinone. 2-Polyprenyl-3-methyl-5-hydroxy-6-methoxy-1,4-benzoquinone + S-Adenosyl-L-methionine <=> Ubiquinone + S-Adenosyl-L-homocysteine (R08781, EC 2.1.1.64). Catalysed by polyprenyldihydroxybenzoate methyltransferase / 3-demethylubiquinol 3-O-methyltransferase: IAS62_004824.

[Further reactions]
* 4-Hydroxy-3-polyprenylbenzoate => 2-Polyprenylphenol. 2-Polyprenylphenol + CO2 <=> 4-Hydroxy-3-polyprenylbenzoate (R04985, EC 4.1.1.98). Catalysed by flavin prenyltransferase: IAS62_002632 (89989405).
* Phylloquinone => Phylloquinol. Phylloquinone + NADH + H+ <=> Phylloquinol + NAD+ (R03816, EC 1.6.5.2). Catalysed by NAD(P)H dehydrogenase (quinone): IAS62_002196 (89988970).
* Menaquinone => Menaquinol. Menaquinone + H+ + NADH <=> Menaquinol + NAD+ (R02964, EC 1.6.5.2). Catalysed by NAD(P)H dehydrogenase (quinone): IAS62_002196.
* L-Tyrosine => 3-(4-Hydroxyphenyl)pyruvate. L-Tyrosine + 2-Oxoglutarate <=> 3-(4-Hydroxyphenyl)pyruvate + L-Glutamate (R00734, EC 2.6.1.5, 2.6.1.57). Catalysed by aromatic amino acid aminotransferase I / 2-aminoadipate transaminase: IAS62_002059 (89988833).
* 2-Hexaprenyl-3-methyl-5-hydroxy-6-methoxy-1,4-benzoquinone => Ubiquinone. 2-Hexaprenyl-3-methyl-5-hydroxy-6-methoxy-1,4-benzoquinone + S-Adenosyl-L-methionine <=> Ubiquinone-6 + S-Adenosyl-L-homocysteine (R02175, EC 2.1.1.64). Catalysed by polyprenyldihydroxybenzoate methyltransferase / 3-demethylubiquinol 3-O-methyltransferase: IAS62_004824.
* S-Adenosyl-L-methionine + 3-Demethylubiquinone-9 <=> S-Adenosyl-L-homocysteine + Ubiquinone-9 (R07235, EC 2.1.1.64). Catalysed by polyprenyldihydroxybenzoate methyltransferase / 3-demethylubiquinol 3-O-methyltransferase: IAS62_004824.
* 2-Polyprenyl-6-methoxyphenol + Oxygen <=> 2-Polyprenyl-6-methoxy-1,4-benzoquinone + H2O (R08773, EC 1.14.13.-). Catalysed by 4-hydroxy-3-polyprenylbenzoate 5-hydroxylase / 2-methoxy-6-polyprenylphenol 4-hydroxylase: IAS62_002501.
* 2-Polyprenyl-6-methoxy-1,4-benzoquinone + S-Adenosyl-L-methionine <=> 2-Polyprenyl-3-methyl-6-methoxy-1,4-benzoquinone + S-Adenosyl-L-homocysteine (R08774). Catalysed by 2-methoxy-6-polyprenyl-1,4-benzoquinol methylase: IAS62_003590.

This pathway is Ubiquinone and other terpenoid-quinone biosynthesis - Cryptococcus decagattii.
KEGG pathway cdec00130
Class: Metabolism > Metabolism of cofactors and vitamins

[Modules complete in this genome]
* Ubiquinone biosynthesis, eukaryotes, 4-hydroxybenzoate + polyprenyl-PP => ubiquinone (M00128)
